Organism: Brassica rapa
Source: MapMan bin assignment (PLAZA 5.0)

Genes assigned to this bin (1):
- BraA06t27239Z

MapMan bin: External stimuli response > light > UV-A/blue light > PLP-mediated photoperception > photoreceptor (PLP)
Identifier: 26.1.2.4.1
Parent bin: External stimuli response > light > UV-A/blue light > PLP-mediated photoperception
